Organism: Azohydromonas caseinilytica. Proteins placed by automatic annotation (unreviewed entries).

Sub-pathway: iminoaspartate from L-aspartate (oxidase route)
Step 1 of 1: L-aspartate oxidase (EC 1.4.3.16). Genes: nadB (HHL10_21180, A0A848FEJ5)
  L-aspartate + O2 = iminosuccinate + H2O2 [RHEA:25876]

Sub-pathway: nicotinate D-ribonucleotide from nicotinate
Step 1 of 1: nicotinate phosphoribosyltransferase (EC 6.3.4.21). Genes: pncB (HHL10_17845, A0A848FCY3)
  5-phospho-alpha-D-ribose 1-diphosphate + nicotinate + ATP + H2O = nicotinate beta-D-ribonucleotide + ADP + phosphate + diphosphate [RHEA:36163]

Sub-pathway: quinolinate from L-kynurenine
Step 2 of 3: kynureninase (EC 3.7.1.3). Genes: kynU (HHL10_12945, A0A848FCH7)
  3-hydroxy-L-kynurenine + H2O = 3-hydroxyanthranilate + L-alanine + H(+) [RHEA:25143]
  L-kynurenine + H2O = anthranilate + L-alanine + H(+) [RHEA:16813]

Sub-pathway: quinolinate from iminoaspartate
Step 1 of 1: quinolinate synthase (EC 2.5.1.72). Genes: nadA (HHL10_21135, A0A848FB96)
  iminosuccinate + dihydroxyacetone phosphate = quinolinate + phosphate + 2 H2O + H(+) [RHEA:25888]

Sub-pathway: nicotinate D-ribonucleotide from quinolinate
Step 1 of 1: nicotinate-nucleotide diphosphorylase (carboxylating) (EC 2.4.2.19). Genes: HHL10_17365 (A0A848FB54), HHL10_11600 (A0A848FBB7)
  nicotinate beta-D-ribonucleotide + CO2 + diphosphate = quinolinate + 5-phospho-alpha-D-ribose 1-diphosphate + 2 H(+) [RHEA:12733]

Sub-pathway: deamido-NAD(+) from nicotinate D-ribonucleotide
Step 1 of 1: nicotinate-nucleotide adenylyltransferase (EC 2.7.7.18). Genes: nadD (HHL10_11415, A0A848F665)
  nicotinate beta-D-ribonucleotide + ATP + H(+) = deamido-NAD(+) + diphosphate [RHEA:22860]

Sub-pathway: NAD(+) from deamido-NAD(+) (L-Gln route)
Step 1 of 1: NAD(+) synthase (glutamine-hydrolyzing) (EC 6.3.5.1). Genes: nadE (HHL10_13255, A0A848FDD3)
  deamido-NAD(+) + L-glutamine + ATP + H2O = L-glutamate + AMP + diphosphate + NAD(+) + H(+) [RHEA:24384]

Pathway: NAD(+) biosynthesis (cofactor biosynthesis) in Azohydromonas caseinilytica.
